Porphyrin metabolism - Novilysobacter luteus
KEGG pathway llz00860
Organism: Novilysobacter luteus (Prokaryotes > Bacteria > other Gammaproteobacteria > Novilysobacter)
Derived from the reference map by orthology, which does not show that the pathway is active here.
Class: Metabolism > Metabolism of cofactors and vitamins

Porphyrins are a group of chemical compounds with the backbone ring structure consisting of four linked pyrrole units. Metal complexes of porphyrins, as well as those of corrinoids with the one-carbon shorter ring structure, play important biological roles. They include iron-containing heme, magnesium-containing chlorophyll, nickel-containing coenzyme F430 and cobalt-containing cobamide (such as vitamin B12 coenzyme) as shown in this map.

Heme biosynthesis, plants and bacteria, glutamate => heme (module M00121, complete in this genome)
1. L-Glutamate => L-Glutamyl-tRNA(Glu). tRNA(Glu) + L-Glutamate + ATP <=> L-Glutamyl-tRNA(Glu) + Diphosphate + AMP (R05578, EC 6.1.1.17). Catalysed by glutamyl-tRNA synthetase: gltX (LYB30171_02009).
2. L-Glutamyl-tRNA(Glu) => (S)-4-Amino-5-oxopentanoate. L-Glutamyl-tRNA(Glu) + NADPH + H+ <=> (S)-4-Amino-5-oxopentanoate + tRNA(Glu) + NADP+ (R04109, EC 1.2.1.70). Catalysed by glutamyl-tRNA reductase: hemA (LYB30171_02094).
3. (S)-4-Amino-5-oxopentanoate => 5-Aminolevulinate. 5-Aminolevulinate <=> (S)-4-Amino-5-oxopentanoate (R02272, EC 5.4.3.8). Catalysed by glutamate-1-semialdehyde 2,1-aminomutase: hemL (LYB30171_00568).
4. 5-Aminolevulinate => Porphobilinogen. 2 5-Aminolevulinate <=> Porphobilinogen + 2 H2O (R00036, EC 4.2.1.24). Catalysed by porphobilinogen synthase: hemB (LYB30171_00204).
5. Porphobilinogen => Hydroxymethylbilane. 4 Porphobilinogen + H2O <=> Hydroxymethylbilane + 4 Ammonia (R00084, EC 2.5.1.61). Catalysed by hydroxymethylbilane synthase: hemC (LYB30171_02433).
6. Hydroxymethylbilane => Uroporphyrinogen III. Hydroxymethylbilane <=> Uroporphyrinogen III + H2O (R03165, EC 4.2.1.75). Catalysed by uroporphyrinogen-III synthase: LYB30171_00136.
7. Uroporphyrinogen III => Coproporphyrinogen III. Uroporphyrinogen III <=> Coproporphyrinogen III + 4 CO2 (R03197, EC 4.1.1.37). Catalysed by uroporphyrinogen decarboxylase: hemE (LYB30171_00771).
8. Coproporphyrinogen III => Protoporphyrinogen IX. Coproporphyrinogen III + Oxygen <=> Protoporphyrinogen IX + 2 CO2 + 2 H2O (R03220, EC 1.3.3.3). Catalysed by coproporphyrinogen III oxidase: hemF (LYB30171_00347). Alternatively: Coproporphyrinogen III + 2 S-Adenosyl-L-methionine <=> Protoporphyrinogen IX + 2 CO2 + 2 L-Methionine + 2 5'-Deoxyadenosine (R06895, EC 1.3.98.3). Catalysed by oxygen-independent coproporphyrinogen III oxidase: hemN (LYB30171_00486).
9. Protoporphyrinogen IX => Protoporphyrin. Protoporphyrinogen IX + 3 Acceptor <=> Protoporphyrin + 3 Reduced acceptor (R12605, EC 1.3.99.-). Catalysed by protoporphyrinogen IX oxidase: LYB30171_01965.
10. Protoporphyrin => Heme. Protoporphyrin + Fe2+ <=> Heme + 2 H+ (R00310, EC 4.98.1.1). Catalysed by protoporphyrin/coproporphyrin ferrochelatase: hemH (LYB30171_00120).

Further reactions
Uroporphyrinogen III => Precorrin 2. 2 S-Adenosyl-L-methionine + Uroporphyrinogen III <=> 2 S-Adenosyl-L-homocysteine + Precorrin 2 (R03194, EC 2.1.1.107). Catalysed by uroporphyrin-III C-methyltransferase: LYB30171_00135.
Cob(II)yrinate a,c diamide => Adenosyl cobyrinate a,c diamide. 2 ATP + 2 Cob(II)yrinate a,c diamide + [Reduced NADPH---hemoprotein reductase] <=> 2 Triphosphate + 2 Adenosyl cobyrinate a,c diamide + [Oxidized NADPH---hemoprotein reductase] (R12184, EC 2.5.1.17). Catalysed by cob(I)alamin adenosyltransferase: cobO (LYB30171_02132).
Coproporphyrin III => Fe-coproporphyrin III. Fe-coproporphyrin III + 2 H+ <=> Coproporphyrin III + Fe2+ (R11329, EC 4.99.1.9). Catalysed by protoporphyrin/coproporphyrin ferrochelatase: hemH.
Cob(I)yrinate a,c diamide => Adenosyl cobyrinate a,c diamide. Cob(I)yrinate a,c diamide + ATP <=> Adenosyl cobyrinate a,c diamide + Triphosphate (R05220, EC 2.5.1.17). Catalysed by cob(I)alamin adenosyltransferase: cobO.
Uroporphyrinogen I => Coproporphyrinogen I. Uroporphyrinogen I <=> Coproporphyrinogen I + 4 CO2 (R04972, EC 4.1.1.37). Catalysed by uroporphyrinogen decarboxylase: hemE.
Fe2+ => Fe3+. Oxygen + 4 Fe2+ + 4 H+ <=> 4 Fe3+ + 2 H2O (R00078, EC 1.16.3.1). Catalysed by bacterioferritin: bfr (LYB30171_00502).
Heme => Heme O. Heme + H2O + trans,trans-Farnesyl diphosphate <=> Heme O + Diphosphate (R07411, EC 2.5.1.141). Catalysed by heme o synthase: ctaB (LYB30171_02442).
Heme O => Heme A. Heme O + H2O + 2 Acceptor <=> Heme A + 2 Reduced acceptor (R07412, EC 1.17.99.9). Catalysed by heme a synthase: ctaA (LYB30171_02443).
Cob(I)alamin => Cobamide coenzyme. ATP + Cob(I)alamin <=> Triphosphate + Cobamide coenzyme (R01492, EC 2.5.1.17). Catalysed by cob(I)alamin adenosyltransferase: cobO.
Cobinamide => Adenosyl cobinamide. ATP + Cobinamide <=> Triphosphate + Adenosyl cobinamide (R07268, EC 2.5.1.17). Catalysed by cob(I)alamin adenosyltransferase: cobO.

Modules complete in this genome
Heme biosynthesis, plants and bacteria, glutamate => heme (M00121)
